A KEGG organism pathway
Organism: Delphinapterus leucas (beluga whale) (Eukaryotes > Animals > Mammals > Artiodactyla)
The steps and any description are KEGG's general ones. This genome's genes are matched to them by orthology.

## Reaction sequence 1 (genes listed for only part of it)
(1) 4-Hydroxybenzoate + all-trans-Polyprenyl diphosphate => 4-Hydroxy-3-polyprenylbenzoate. all-trans-Polyprenyl diphosphate + 4-Hydroxybenzoate <=> 4-Hydroxy-3-polyprenylbenzoate + Diphosphate (R05000, EC 2.5.1.39). Catalysed by 4-hydroxybenzoate polyprenyltransferase: 111174086, COQ2 (111187624).
(2) 4-Hydroxy-3-polyprenylbenzoate => 3,4-Dihydroxy-5-polyprenylbenzoate. 4-Hydroxy-3-polyprenylbenzoate + 2 Reduced [2Fe-2S] ferredoxin + Oxygen + 2 H+ <=> 3,4-Dihydroxy-5-polyprenylbenzoate + 2 Oxidized [2Fe-2S] ferredoxin + H2O (R08770, EC 1.14.15.45). Catalysed by 4-hydroxy-3-polyprenylbenzoate 5-hydroxylase / 2-methoxy-6-polyprenylphenol 4-hydroxylase: COQ6 (111176267).
(3) 3,4-Dihydroxy-5-polyprenylbenzoate => 3-Methoxy-4-hydroxy-5-polyprenylbenzoate. 3,4-Dihydroxy-5-polyprenylbenzoate + S-Adenosyl-L-methionine <=> 3-Methoxy-4-hydroxy-5-polyprenylbenzoate + S-Adenosyl-L-homocysteine (R08771, EC 2.1.1.114). Catalysed by polyprenyldihydroxybenzoate methyltransferase / 3-demethylubiquinol 3-O-methyltransferase: COQ3 (111163938).
(4) 3-Methoxy-4-hydroxy-5-polyprenylbenzoate => 2-Polyprenyl-6-methoxyphenol. 3-Methoxy-4-hydroxy-5-polyprenylbenzoate <=> 2-Polyprenyl-6-methoxyphenol + CO2 (R08772, EC 4.1.1.130). Catalysed by 4-hydroxy-3-methoxy-5-polyprenylbenzoate decarboxylase: COQ4 (111177169).
(5) 2-Polyprenyl-6-methoxyphenol => 2-Methoxy-6-all-trans-polyprenyl-1,4-benzoquinol. 2-Polyprenyl-6-methoxyphenol + 2 Reduced [2Fe-2S] ferredoxin + Oxygen + 2 H+ <=> 2-Methoxy-6-all-trans-polyprenyl-1,4-benzoquinol + 2 Oxidized [2Fe-2S] ferredoxin + H2O (R13426, EC 1.14.15.46). Catalysed by 4-hydroxy-3-polyprenylbenzoate 5-hydroxylase / 2-methoxy-6-polyprenylphenol 4-hydroxylase: COQ6.
(6) 2-Methoxy-6-all-trans-polyprenyl-1,4-benzoquinol => 5-Methoxy-2-methyl-3-(all-trans-polyprenyl)benzene-1,4-diol. S-Adenosyl-L-methionine + 2-Methoxy-6-all-trans-polyprenyl-1,4-benzoquinol <=> S-Adenosyl-L-homocysteine + 5-Methoxy-2-methyl-3-(all-trans-polyprenyl)benzene-1,4-diol (R09737, EC 2.1.1.201). Catalysed by 2-methoxy-6-polyprenyl-1,4-benzoquinol methylase: COQ5 (111162680).
(7) 5-Methoxy-2-methyl-3-(all-trans-polyprenyl)benzene-1,4-diol <=> 2-Polyprenyl-3-methyl-6-methoxy-1,4-benzoquinone. Reaction R13456. No gene is listed for this step.
(8) 2-Polyprenyl-3-methyl-6-methoxy-1,4-benzoquinone => 2-Polyprenyl-3-methyl-5-hydroxy-6-methoxy-1,4-benzoquinone. 2-Polyprenyl-3-methyl-6-methoxy-1,4-benzoquinone + NADH + Oxygen <=> 2-Polyprenyl-3-methyl-5-hydroxy-6-methoxy-1,4-benzoquinone + NAD+ + H2O (R13408, EC 1.14.13.253). Catalysed by 3-demethoxyubiquinone 3-hydroxylase (NADH): COQ7 (111163528).
(9) 2-Polyprenyl-3-methyl-5-hydroxy-6-methoxy-1,4-benzoquinone <=> Ubiquinone. 2-Polyprenyl-3-methyl-5-hydroxy-6-methoxy-1,4-benzoquinone + S-Adenosyl-L-methionine <=> Ubiquinone + S-Adenosyl-L-homocysteine (R08781, EC 2.1.1.64). Catalysed by polyprenyldihydroxybenzoate methyltransferase / 3-demethylubiquinol 3-O-methyltransferase: COQ3.

## Further reactions
5-Methoxy-2-methyl-3-(all-trans-polyprenyl)benzene-1,4-diol => 3-Demethylubiquinol. 5-Methoxy-2-methyl-3-(all-trans-polyprenyl)benzene-1,4-diol + Reduced acceptor + Oxygen <=> 3-Demethylubiquinol + Acceptor + H2O (R12067, EC 1.14.99.60). Catalysed by 3-demethoxyubiquinol 3-hydroxylase: COQ7.
Phylloquinol => Vitamin K1 epoxide. Gla protein + Vitamin K1 epoxide + H2O <=> Gla protein precursor + Phylloquinol + CO2 + Oxygen (R05144, EC 4.1.1.90). Catalysed by vitamin K-dependent gamma-carboxylase: GGCX (111165448).
Vitamin K1 epoxide => Phylloquinone. Phylloquinone + Oxidized dithiothreitol + H2O <=> Vitamin K1 epoxide + Dithiothreitol (R03511, EC 1.17.4.4). Catalysed by vitamin-K-epoxide reductase (warfarin-sensitive): VKORC1L1 (111182082), VKORC1 (111182114).
Phylloquinone => Phylloquinol. Phylloquinone + NADH + H+ <=> Phylloquinol + NAD+ (R03816, EC 1.6.5.2). Catalysed by NAD(P)H dehydrogenase (quinone): NQO1 (111179576).
Links 2-Polyprenyl-3-methyl-6-methoxy-1,4-benzoquinone and 2-Polyprenyl-3-methyl-5-hydroxy-6-methoxy-1,4-benzoquinone. 2-Polyprenyl-3-methyl-6-methoxy-1,4-benzoquinone + Reduced acceptor + Oxygen <=> 2-Polyprenyl-3-methyl-5-hydroxy-6-methoxy-1,4-benzoquinone + Acceptor + H2O (R08775, EC 1.14.13.-). Catalysed by 3-demethoxyubiquinol 3-hydroxylase: COQ7.
Menaquinol => 2,3-Epoxymenaquinone. 2,3-Epoxymenaquinone + Gla protein + H2O <=> Menaquinol + Gla protein precursor + CO2 + Oxygen (R09991, EC 4.1.1.90). Catalysed by vitamin K-dependent gamma-carboxylase: GGCX.
2,3-Epoxymenaquinone => Menaquinone. 2,3-Epoxymenaquinone + Dithiothreitol <=> Menaquinone + Oxidized dithiothreitol + H2O (R09992, EC 1.17.4.4). Catalysed by vitamin-K-epoxide reductase (warfarin-sensitive): VKORC1L1, VKORC1.
Menaquinone => Menaquinol. Menaquinone + H+ + NADH <=> Menaquinol + NAD+ (R02964, EC 1.6.5.2). Catalysed by NAD(P)H dehydrogenase (quinone): NQO1.
L-Tyrosine => 3-(4-Hydroxyphenyl)pyruvate. L-Tyrosine + 2-Oxoglutarate <=> 3-(4-Hydroxyphenyl)pyruvate + L-Glutamate (R00734, EC 2.6.1.5). Catalysed by tyrosine aminotransferase: TAT (111179552).
3-(4-Hydroxyphenyl)pyruvate => Homogentisate. 3-(4-Hydroxyphenyl)pyruvate + Oxygen <=> Homogentisate + CO2 (R02521, EC 1.13.11.27). Catalysed by 4-hydroxyphenylpyruvate dioxygenase: HPD (111186944).
2-Hexaprenyl-3-methyl-5-hydroxy-6-methoxy-1,4-benzoquinone => Ubiquinone. 2-Hexaprenyl-3-methyl-5-hydroxy-6-methoxy-1,4-benzoquinone + S-Adenosyl-L-methionine <=> Ubiquinone-6 + S-Adenosyl-L-homocysteine (R02175, EC 2.1.1.64). Catalysed by polyprenyldihydroxybenzoate methyltransferase / 3-demethylubiquinol 3-O-methyltransferase: COQ3.
S-Adenosyl-L-methionine + 3-Demethylubiquinone-9 <=> S-Adenosyl-L-homocysteine + Ubiquinone-9 (R07235, EC 2.1.1.64). Catalysed by polyprenyldihydroxybenzoate methyltransferase / 3-demethylubiquinol 3-O-methyltransferase: COQ3.
2-Polyprenyl-6-methoxyphenol + Oxygen <=> 2-Polyprenyl-6-methoxy-1,4-benzoquinone + H2O (R08773, EC 1.14.13.-). Catalysed by 4-hydroxy-3-polyprenylbenzoate 5-hydroxylase / 2-methoxy-6-polyprenylphenol 4-hydroxylase: COQ6.
2-Polyprenyl-6-methoxy-1,4-benzoquinone + S-Adenosyl-L-methionine <=> 2-Polyprenyl-3-methyl-6-methoxy-1,4-benzoquinone + S-Adenosyl-L-homocysteine (R08774). Catalysed by 2-methoxy-6-polyprenyl-1,4-benzoquinol methylase: COQ5.

Name of this pathway: Ubiquinone and other terpenoid-quinone biosynthesis - Delphinapterus leucas (beluga whale)
KEGG pathway dle00130
Class: Metabolism > Metabolism of cofactors and vitamins

Ubiquinone (UQ), also called coenzyme Q, and plastoquinone (PQ) are electron carriers in oxidative phosphorylation and photosynthesis, respectively. The quinoid nucleus of ubiquinone is derived from the shikimate pathway; 4-hydroxybenzoate is directly formed from chorismate in bacteria, while it can be formed from either chorismate or tyrosine in yeast. The following biosynthesis of terpenoid moiety involves reactions of prenylation, decarboxylation, and three hydroxylations alternating with three methylations. The order of these reactions are somewhat different between bacteria and yeast. Phylloquinone (vitamin K1), menaquinone (vitamin K2), and tocopherol (vitamin E) are fat-soluble vitamins. Phylloquinone is a compound present in all photosynthetic plants serving as a cofactor for photosystem I-mediated electron transport. Menaquinone is an obligatory component of the electron-transfer pathway in bacteria.

## Modules complete in this genome
Ubiquinone biosynthesis, eukaryotes, 4-hydroxybenzoate + polyprenyl-PP => ubiquinone (M00128)
